Heme biosynthesis in Cyclonatronum proteinivorum Omega

Genome GCF_003353065.1 (Other_Bacteria); 11 of 14 orthologous groups present.

- GlnS, Glutamyl-tRNA synthetase (COG0008; EC 6.1.1.17): CYPRO_RS01745 (WP_114982934.1, 493 aa), CYPRO_RS01940 (WP_114983002.1, 567 aa)
- HemA, Glutamyl-tRNA reductase (COG0373; EC 1.2.1.70): CYPRO_RS13935 (WP_114985195.1, 418 aa)
- HemL, Glutamate-1-semialdehyde aminotransferase (COG0001; EC 5.4.3.8): CYPRO_RS13900 (WP_114985188.1, 435 aa)
- HemB, Delta-aminolevulinic acid dehydratase (porphobilinogen synthase) (COG0113; EC 4.2.1.24): CYPRO_RS13910 (WP_114985190.1, 340 aa)
- HemC, Porphobilinogen deaminase (COG0181; EC 2.5.1.61): CYPRO_RS13930 (WP_114985194.1, 309 aa)
- HemD, Uroporphyrinogen-III synthase (COG1587; EC 4.2.1.75): CYPRO_RS13925 (WP_114985193.1, 237 aa), CYPRO_RS15320 (WP_114985450.1, 252 aa)
- HemE, Uroporphyrinogen-III decarboxylase (COG0407; EC 4.1.1.37): CYPRO_RS13920 (WP_114985192.1, 349 aa)
- HemF, Coproporphyrinogen III oxidase, oxygen-dependent (COG0408; EC 1.3.3.3): CYPRO_RS13915 (WP_114985191.1, 307 aa)
- HemN, Coproporphyrinogen III oxidase, SAM-dependent (COG0635; EC 1.3.98.3): CYPRO_RS02060 (WP_114983044.1, 454 aa), CYPRO_RS13625 (WP_114985138.1, 392 aa)
- HemY, Protoporphyrinogen IX oxidase (COG1232; EC 1.3.3.4): CYPRO_RS00610 (WP_114982653.1, 463 aa)
- HemH, Protoheme ferro-lyase (ferrochelatase) (COG0276; EC 4.99.1.1): CYPRO_RS13940 (WP_114985196.1, 379 aa)
Not found in this genome: FldA (COG0716), HemJ (COG1981), CysG2 (COG1648)
